One subsystem of Path2Models BMID000000140799, a genome-scale metabolic model of Arabidopsis thaliana: 22 reactions and 25 genes.
The model assigns no subsystems; reactions are grouped by the KEGG pathway of their KEGG reaction, so a group may be only a fragment of its pathway. Arrows are two-way because the pipeline did not curate directions.

reaction | equation | compartment | EC | gene rule | PMID
5,10-Methylenetetrahydrofolate:dUMP C-methyltransferase | (6R)-5,10-methylenetetrahydrofolate + dUMP <=> dTMP + dihydrofolate(2-) | intracellular | 2.1.1.45 | THY-1 [AT2G16370] or THY-2 [AT4G34570] | -
5,6,7,8-tetrahydrofolate:NAD+ oxidoreductase | H(+) + NADH(2-) + dihydrofolate(2-) <=> (6S)-5,6,7,8-tetrahydrofolate + NAD(+) | intracellular | 1.5.1.3 | THY-1 [AT2G16370] or THY-2 [AT4G34570] | -
dihydrofolate:NAD+ oxidoreductase | H(+) + NADH(2-) + folate <=> dihydrofolate(2-) + NAD(+) | intracellular | 1.5.1.3 | THY-1 [AT2G16370] or THY-2 [AT4G34570] | -
5,6,7,8-tetrahydrofolate:NADP+ oxidoreductase | H(+) + dihydrofolate(2-) + NADPH <=> NADP(+) + (6S)-5,6,7,8-tetrahydrofolate | intracellular | 1.5.1.3 | THY-1 [AT2G16370] or THY-2 [AT4G34570] | -
dihydrofolate:NADP+ oxidoreductase | H(+) + NADPH + folate <=> dihydrofolate(2-) + NADP(+) | intracellular | 1.5.1.3 | THY-1 [AT2G16370] or THY-2 [AT4G34570] | -
5-methyltetrahydrofolate:NADP+ oxidoreductase | H(+) + (6R)-5,10-methylenetetrahydrofolate + NADPH <=> 5-methyltetrahydrofolate(2-) + NADP(+) | intracellular | 1.5.1.20, 1.7.99.5 | MTHFR2 [AT2G44160] or MTHFR1 [AT3G59970] | -
5-methyltetrahydrofolate:NAD+ oxidoreductase | H(+) + NADH(2-) + (6R)-5,10-methylenetetrahydrofolate <=> 5-methyltetrahydrofolate(2-) + NAD(+) | intracellular | 1.5.1.20 | MTHFR2 [AT2G44160] or MTHFR1 [AT3G59970] | -
5-Methyltetrahydrofolate:L-homocysteine S-methyltransferase | L-methionine zwitterion + (6S)-5,6,7,8-tetrahydrofolate <=> homocysteine zwitterion + 5-methyltetrahydrofolate(2-) | intracellular | 2.1.1.13, 2.1.1.14 | MS2 [AT3G03780] or HMT3 [AT3G22740] or HMT-1 [AT3G25900] or HMT2 [AT3G63250] or ATMS1 [AT5G17920] or MS3 [AT5G20980] | -
5-methyltetrahydrofolate:ferredoxin oxidoreductase | 2 H(+) + 2 reduced ferredoxin + (6R)-5,10-methylenetetrahydrofolate <=> 2 oxidized ferredoxin + 5-methyltetrahydrofolate(2-) | intracellular | 1.5.7.1 | MTHFR2 [AT2G44160] or MTHFR1 [AT3G59970] | -
5,6,7,8-tetrahydrofolate:NAD+ oxidoreductase | 2 H(+) + 2 NADH(2-) + folate <=> (6S)-5,6,7,8-tetrahydrofolate + 2 NAD(+) | intracellular | 1.5.1.3 | THY-1 [AT2G16370] or THY-2 [AT4G34570] | -
10-Formyltetrahydrofolate:5'-phosphoribosylglycinamide formyltransferase | H(+) + N(2)-formyl-N(1)-(5-phospho-D-ribosyl)glycinamide(2-) + (6S)-5,6,7,8-tetrahydrofolate <=> 10-formyltetrahydrofolate(2-) + N(1)-(5-phospho-D-ribosyl)glycinamide(1-) | intracellular | 2.1.2.2 | AT1G31220 or THFS [AT1G50480] or AT2G35040 | -
10-Formyltetrahydrofolate:5'-phosphoribosyl-5-amino-4-imidazolecarboxamide formyltransferase | 10-formyltetrahydrofolate(2-) + 5-amino-1-(5-phospho-D-ribosyl)imidazole-4-carboxamide(2-) <=> 5-formamido-1-(5-phospho-D-ribosyl)imidazole-4-carboxamide(2-) + (6S)-5,6,7,8-tetrahydrofolate | intracellular | 2.1.2.3 | AT2G35040 or AT1G31220 or THFS [AT1G50480] | -
5,10-Methylenetetrahydrofolate:glycine hydroxymethyltransferase | (6R)-5,10-methylenetetrahydrofolate + H2O + glycine <=> L-serine + (6S)-5,6,7,8-tetrahydrofolate | intracellular | 2.1.2.1 | SHM6 [AT1G22020] or SHM7 [AT1G36370] or EDA36 [AT4G13890] or SHM4 [AT4G13930] or SHM3 [AT4G32520] or SHM1 [AT4G37930] or SHM2 [AT5G26780] or AT1G11860 | -
S-aminomethyldihydrolipoylprotein:(6S)-tetrahydrofolate aminomethyltransferase (ammonia-forming) | NH4(+) + dihydrolipoylprotein + (6R)-5,10-methylenetetrahydrofolate <=> (6S)-5,6,7,8-tetrahydrofolate + S(8)-aminomethyldihydrolipoylprotein | intracellular | 2.1.2.10 | AT1G11860 or SHM6 [AT1G22020] or SHM7 [AT1G36370] or EDA36 [AT4G13890] or SHM4 [AT4G13930] or SHM3 [AT4G32520] or SHM1 [AT4G37930] or SHM2 [AT5G26780] | -
10-Formyltetrahydrofolate amidohydrolase | H2O + 10-formyltetrahydrofolate(2-) <=> H(+) + formate + (6S)-5,6,7,8-tetrahydrofolate | intracellular | 3.5.1.10 | AT4G17360 or AT5G47435 | -
Formate:tetrahydrofolate ligase (ADP-forming) | ATP + formate + (6S)-5,6,7,8-tetrahydrofolate <=> 10-formyltetrahydrofolate(2-) + ADP + phosphate | intracellular | 3.5.4.9, 6.3.4.3 | THFS [AT1G50480] or AT1G31220 or AT2G35040 | -
10-Formyltetrahydrofolate:L-methionyl-tRNA N-formyltransferase | (6S)-5,6,7,8-tetrahydrofolate + N-formylmethionyl-tRNA(fMet) <=> 10-formyltetrahydrofolate(2-) + Met-tRNA(Met) | intracellular | 2.1.2.9 | pde194 [AT1G66520] | -
R04326 | H2O + N(1)-(5-phospho-D-ribosyl)glycinamide(1-) + (6R)-5,10-methenyltetrahydrofolate <=> 2 H(+) + N(2)-formyl-N(1)-(5-phospho-D-ribosyl)glycinamide(2-) + (6S)-5,6,7,8-tetrahydrofolate | intracellular | 2.1.2.2 | AT1G31220 | -
5,6,7,8-tetrahydrofolate:NADP+ oxidoreductase | 2 H(+) + 2 NADPH + folate <=> 2 NADP(+) + (6S)-5,6,7,8-tetrahydrofolate | intracellular | 1.5.1.3 | THY-1 [AT2G16370] or THY-2 [AT4G34570] | -
5,10-Methylenetetrahydrofolate:D-alanine 2-hydroxymethyltransferase | D-alanine zwitterion + (6R)-5,10-methylenetetrahydrofolate + H2O <=> 2-methylserine zwitterion + (6S)-5,6,7,8-tetrahydrofolate | intracellular | 2.1.2.7 | AT1G11860 or SHM6 [AT1G22020] or SHM7 [AT1G36370] or EDA36 [AT4G13890] or SHM4 [AT4G13930] or SHM3 [AT4G32520] or SHM1 [AT4G37930] or SHM2 [AT5G26780] | -
5-Formyltetrahydrofolate cyclo-ligase (ADP-forming) | H(+) + ATP + 5-Formyltetrahydrofolate <=> H(+) + (6R)-5,10-methenyltetrahydrofolate + ADP + phosphate | intracellular | 6.3.3.2 | COG0212 [AT1G76730] | -
S-Aminomethyldihydrolipoylprotein:(6S)-tetrahydrofolate aminomethyltransferase (ammonia-forming) | H2O + (6R)-5,10-methenyltetrahydrofolate <=> H(+) + 5-Formyltetrahydrofolate | intracellular | 2.1.2.10 | AT1G11860 | -

Genes: AT1G31220, THFS, AT2G35040, THY-1, THY-2, SHM6, SHM7, EDA36, SHM4, SHM3, SHM1, SHM2, AT1G11860, AT4G17360, AT5G47435, MTHFR2, MTHFR1, COG0212, pde194, MS2, HMT3, HMT-1, HMT2, ATMS1, MS3

Subsystem: One carbon pool by folate